Myo-inositol degradation into acetyl-CoA in Listeria fleischmannii 1991

Class: Polyol metabolism. Proteins placed by automatic annotation (unreviewed entries).

Sub-pathway: acetyl-CoA from myo-inositol
Step 3 of 7: 3D-(3,5/4)-trihydroxycyclohexane-1,2-dione acylhydrolase (decyclizing) (EC 3.7.1.22). Genes: iolD (X560_0769, A0A0J8J8J0)
  3D-3,5/4-trihydroxycyclohexane-1,2-dione + H2O = 5-deoxy-D-glucuronate + H(+) [RHEA:25836]
Step 4 of 7: 5-deoxy-glucuronate isomerase (EC 5.3.1.30). Genes: iolB (X560_0771, A0A0J8GIT0)
  5-deoxy-D-glucuronate = 5-dehydro-2-deoxy-D-gluconate [RHEA:25840]
Step 5 of 7: 5-dehydro-2-deoxygluconokinase (EC 2.7.1.92). Genes: iolC (X560_0770, A0A0J8GDA5)
  5-dehydro-2-deoxy-D-gluconate + ATP = 6-phospho-5-dehydro-2-deoxy-D-gluconate + ADP + H(+) [RHEA:13497]
Step 7 of 7: methylmalonate-semialdehyde dehydrogenase (CoA acylating) (EC 1.2.1.27). Genes: iolA (X560_0772, A0A0J8GI42)
  2-methyl-3-oxopropanoate + NAD(+) + CoA + H2O = propanoyl-CoA + hydrogencarbonate + NADH + H(+) [RHEA:20804]
  3-oxopropanoate + NAD(+) + CoA + H2O = hydrogencarbonate + acetyl-CoA + NADH + H(+) [RHEA:76615]
